Heme O biosynthesis in Nocardioides pocheonensis

Class: Porphyrin-containing compound metabolism. Proteins placed by automatic annotation (unreviewed entries).

Sub-pathway: heme O from protoheme
Step 1 of 1: heme o synthase (EC 2.5.1.141). Genes: ctaB (EFL26_15075, A0A3N0GPB5)
  heme b + (2E,6E)-farnesyl diphosphate + H2O = Fe(II)-heme o + diphosphate [RHEA:28070]
